Virion - Human immunodeficiency virus - Sturnira hondurensis
KEGG pathway shon03260
Organism: Sturnira hondurensis (Eukaryotes > Animals > Mammals > Chiroptera)
Projected from a reference pathway through KEGG orthologs, so not all of it need apply to this organism.
Class: Genetic Information Processing > Information processing in viruses

[Genes]
118976166: C-C chemokine receptor type 5 [K04180]
CXCR4 (118974799): C-X-C chemokine receptor type 4 [K04189]
CD4 (119002350): T-cell surface glycoprotein CD4 [K06454]
CD209 (118994047): C-type lectin domain family 4 member L/M [K06563]
